Protein processing in endoplasmic reticulum - Pleuronectes platessa (European plaice)
KEGG pathway pplt04141
Organism: Pleuronectes platessa (European plaice) (Eukaryotes > Animals > Fishes > other Teleostei)
The steps and any description are KEGG's general ones. This genome's genes are matched to them by orthology.
Class: Genetic Information Processing > Folding, sorting and degradation

Interactions and regulation (reference wiring, genes placed by orthology):
  Key: -> activation, -| inhibition, => induced expression, =| repressed expression, --- binding, -+- dissociation, ..> indirect effect, -/- lost interaction, ... state change.
  sec13/sec31a/sec31b --- sec23b group (sec23b, sec23a, sec24c, sec24d, sec24b, sec24a, si:dkey-13n15.2); sar1aa/sar1ab/sar1b
  preb -> sar1aa/sar1ab/sar1b
  ero1a/ero1b -> p4hb group (p4hb, pdia4, pdia6, txndc5)
  bcap31 --- the complex of ssr2/ssr4 + sec61b
  svip -| ubxn1 group (ubxn1, ubxn4, ubxn2a, ubxn6, nsfl1c); nploc4
  svip --- vcp/zgc:136908
  ubxn1 group --- vcp/zgc:136908
  nploc4 --- vcp/zgc:136908; ufd1l
  eif2ak3 -> eif2s1b (phosphorylation)
  eif2ak3 -> nfe2/nfe2l2a
  eif2s1b -> atf4a/atf4b
  atf4a/atf4b -> ddit3
  ddit3 -| bcl2b
  nfe2/nfe2l2a -> ddit3
  wfs1a/wfs1b -| atf6/atf6b
  atf6/atf6b -> ddit3
  ern2/ern1 -> traf2b/traf2a/128424856 [TRAF2]; xbp1
  traf2b/traf2a/128424856 [TRAF2] -> map3k5/si:ch211-1i11.3
  map3k5/si:ch211-1i11.3 -> map2k7
  map2k7 -> mapk10 group (mapk10, mapk8b, mapk9, mapk8a)
  xbp1 -> ddit3
  bcl2b -| zgc:153993/128457321 [BAX]/128457986 [BAX]
  zgc:153993/128457321 [BAX]/128457986 [BAX] -> capn1 group (capn1, capn8, 128437467 [CAPN1], 128450816 [CAPN1], 128450817 [CAPN1], 128453897 [CAPN1], 128457370 [CAPN1], 128437470 [CAPN2], 128453113 [CAPN2])

Genes:
  ost4 (128459797): dolichyl-diphosphooligosaccharide---protein glycosyltransferase subunit 4 [K00730]
  mogs (128437049): mannosyl-oligosaccharide glucosidase [K01228; EC 3.2.1.106]
  128450137: mannosyl-oligosaccharide 1,2-alpha-mannosidase IA isoform X1 [K01230; EC 3.2.1.113]
  man1a2 (128455761): mannosyl-oligosaccharide 1,2-alpha-mannosidase IB [K01230; EC 3.2.1.113]
  man1a1 (128459816): mannosyl-oligosaccharide 1,2-alpha-mannosidase IA [K01230; EC 3.2.1.113]
  capn1 (128430131): LOW QUALITY PROTEIN: calpain-1 catalytic subunit [K01367; EC 3.4.22.52]
  128437467: calpain-1 catalytic subunit [K01367; EC 3.4.22.52]
  128450816: calpain-1 catalytic subunit [K01367; EC 3.4.22.52]
  128450817: calpain-1 catalytic subunit isoform X1 [K01367; EC 3.4.22.52]
  128453897: calpain-1 catalytic subunit isoform X1 [K01367; EC 3.4.22.52]
  128457370: calpain-1 catalytic subunit [K01367; EC 3.4.22.52]
  ngly1 (128461970): peptide-N(4)-(N-acetyl-beta- glucosaminyl)asparagine amidase isoform X1 [K01456; EC 3.5.1.52]
  zgc:153993 (128424934): apoptosis regulator BAX [K02159]
  128457321: apoptosis regulator BAX [K02159]
  128457986: apoptosis regulator BAX [K02159]
  bcl2b (128454081): apoptosis regulator Bcl-2 [K02161]
  skp1 (128457665): S-phase kinase-associated protein 1 [K03094]
  traf2b (128424762): TNF receptor-associated factor 2 isoform X1 [K03173; EC 2.3.2.27]
  128424856: TNF receptor-associated factor 2 [K03173; EC 2.3.2.27]
  traf2a (128437829): TNF receptor-associated factor 2 [K03173; EC 2.3.2.27]
  eif2s1b (128460035): translation initiation factor 2 subunit 1 [K03237]
  128442535: heat shock 70 kDa protein-like [K03283]
  128442603: heat shock 70 kDa protein-like [K03283]
  128425903: cullin 1 [K03347]
  128437470: calpain-2 catalytic subunit [K03853; EC 3.4.22.53]
  128453113: calpain-2 catalytic subunit isoform X1 [K03853; EC 3.4.22.53]
  capn8 (128453899): calpain-8 [K03853; EC 3.4.22.53]
  rbx1 (128458775): E3 ubiquitin-protein ligase RBX1 [K03868; EC 2.3.2.32]
  hsp90ab1 (128459728): molecular chaperone HtpG [K04079]
  hsp90aa1.1 (128460103): molecular chaperone HtpG [K04079]
  hsp90aa1.2 (128460105): molecular chaperone HtpG [K04079]
  atf4a (128431683): cyclic AMP-dependent transcription factor ATF-4 [K04374]
  atf4b (128459251): cyclic AMP-dependent transcription factor ATF-4 [K04374]
  si:ch211-1i11.3 (128449805): mitogen-activated protein kinase kinase kinase 5 isoform X1 [K04426; EC 2.7.11.25]
  map3k5 (128459938): mitogen-activated protein kinase kinase kinase 5 [K04426; EC 2.7.11.25]
  map2k7 (128431521): dual specificity mitogen-activated protein kinase kinase 7 [K04431; EC 2.7.12.2]
  mapk10 (128424718): mitogen-activated protein kinase 10 isoform X1 [K04440; EC 2.7.11.24]
  mapk8b (128426450): mitogen-activated protein kinase 8 isoform X1 [K04440; EC 2.7.11.24]
  mapk9 (128446014): mitogen-activated protein kinase 9 isoform X1 [K04440; EC 2.7.11.24]
  mapk8a (128453376): mitogen-activated protein kinase 8 isoform X1 [K04440; EC 2.7.11.24]
  ddit3 (128454237): DNA damage-inducible transcript 3 [K04452]
  128438785: ubiquilin-1 [K04523]
  128449768: ubiquilin-4 [K04523]
  ubqln4 (128461603): ubiquilin-4 [K04523]
  ube2j2 (128453575): ubiquitin-conjugating enzyme E2 J2 [K04554; EC 2.3.2.23]
  ube2g2 (128455451): ubiquitin-conjugating enzyme E2 G2 [K04555; EC 2.3.2.23]
  prkn (128453111): E3 ubiquitin-protein ligase parkin [K04556; EC 2.3.2.31]
  ssr4 (128442186): translocon-associated protein subunit delta [K04571]
  ganabb (128446462): neutral alpha-glucosidase AB isoform X1 [K05546; EC 3.2.1.207]
  nfe2 (128443145): nuclear factor erythroid 2-related factor 2 [K05638]
  nfe2l2a (128455468): nuclear factor erythroid 2-related factor 2 [K05638]
  128426692: ubiquitin-conjugating enzyme E2 2 isoform X1 [K06689; EC 2.3.2.23]
  ube2d4 (128437679): ubiquitin-conjugating enzyme E2 D4 [K06689; EC 2.3.2.23]
  ube2d2 (128445729): ubiquitin-conjugating enzyme E2 D2 isoform X1 [K06689; EC 2.3.2.23]
  128445845: ubiquitin-conjugating enzyme E2 D2 [K06689; EC 2.3.2.23]
  128450432: ubiquitin-conjugating enzyme E2 D2 isoform X1 [K06689; EC 2.3.2.23]
  128453713: ubiquitin-conjugating enzyme E2 D4 isoform X1 [K06689; EC 2.3.2.23]
  stt3a (128456859): dolichyl-diphosphooligosaccharide--protein glycosyltransferase subunit STT3A [K07151; EC 2.4.99.18]
  stt3b (128461231): dolichyl-diphosphooligosaccharide--protein glycosyltransferase subunit STT3B [K07151; EC 2.4.99.18]
  mbtps2 (128425646): membrane-bound transcription factor site-2 protease [K07765; EC 3.4.24.85]
  sar1aa (128426547): GTP-binding protein SAR1 [K07953; EC 3.6.5.-]
  sar1ab (128453714): GTP-binding protein SAR1 [K07953; EC 3.6.5.-]
  sar1b (128456621): GTP-binding protein SAR1 [K07953; EC 3.6.5.-]
  canx (128445842): calnexin [K08054]
  pdia3 (128444220): protein disulfide-isomerase A3 [K08056; EC 5.3.4.1]
  128461782: protein disulfide-isomerase A3 [K08056; EC 5.3.4.1]
  128448072: calreticulin [K08057]
  calr (128448128): calreticulin [K08057]
  calr3b (128454428): calreticulin [K08057]
  mbtps1 (128444867): membrane-bound transcription factor site-1 protease [K08653; EC 3.4.21.112]
  ern2 (128435343): serine/threonine-protein kinase/endoribonuclease IRE1 [K08852; EC 2.7.11.1, 3.1.26.-]
  ern1 (128458249): serine/threonine-protein kinase/endoribonuclease IRE1 [K08852; EC 2.7.11.1, 3.1.26.-]
  eif2ak3 (128450328): LOW QUALITY PROTEIN: eukaryotic translation initiation factor 2-alpha kinase 3 [K08860; EC 2.7.11.1]
  xbp1 (128438573): X box-binding protein 1 [K09027]
  atf6b (128461990): cyclic AMP-dependent transcription factor ATF-6 beta [K09049]
  atf6 (128448602): cyclic AMP-dependent transcription factor ATF-6 alpha [K09054]
  sec61b (128448878): protein transport protein SEC61 subunit beta [K09481]
  hspa4l (128450944): heat shock protein 110kDa [K09485]
  hyou1 (128456561): hypoxia up-regulated 1 [K09486]
  hsp90b1 (128443874): heat shock protein 90kDa beta [K09487]
  hspa5 (128424553): endoplasmic reticulum chaperone BiP [K09490; EC 5.6.1.10]
  dnaja1 (128436663): DnaJ homolog subfamily A member 1 [K09502]
  dnaja2a (128437430): DnaJ homolog subfamily A member 2 [K09503]
  dnaja2b (128444625): DnaJ homolog subfamily A member 2 [K09503]
  dnajb1b (128430979): DnaJ homolog subfamily B member 1 [K09507]
  dnajb1a (128458808): DnaJ homolog subfamily B member 1 [K09507]
  dnajb2 (128455599): DnaJ homolog subfamily B member 2 [K09508]
  dnajb11 (128456317): DnaJ homolog subfamily B member 11 [K09517]
  dnajb12b (128426718): DnaJ homolog subfamily B member 12 [K09518]
  dnajb12a (128453387): DnaJ homolog subfamily B member 12 [K09518]
  dnajc1 (128454960): DnaJ homolog subfamily C member 1 [K09521]
  dnajc3b (128430144): DnaJ homolog subfamily C member 3 [K09523]
  dnajc3a (128455644): DnaJ homolog subfamily C member 3 [K09523]
  128441981: DnaJ homolog subfamily C member 5 [K09525]
  dnajc5aa (128443035): DnaJ homolog subfamily C member 5 [K09525]
  128450831: DnaJ homolog subfamily C member 5 [K09525]
  128454872: DnaJ homolog subfamily C member 5 [K09525]
  dnajc5ga (128460185): DnaJ homolog subfamily C member 5 [K09525]
  dnajc10 (128456347): DnaJ homolog subfamily C member 10 [K09530; EC 1.8.4.-]
  sec63 (128460045): translocation protein SEC63 [K09540]
  cryaa (128431152): crystallin, alpha A [K09541]
  hspb6 (128449702): crystallin, alpha B [K09542]
  128457063: crystallin, alpha B [K09542]
  bag1 (128454800): BCL2-associated athanogene 1 [K09555]
  bag2 (128453717): BCL2-associated athanogene 2 [K09556]
  stub1 (128426929): E3 ubiquitin-protein ligase CHIP [K09561; EC 2.3.2.27]
  hspbp1 (128458050): hsp70-interacting protein [K09562]
  p4hb (128435955): protein disulfide-isomerase [K09580; EC 5.3.4.1]
  pdia4 (128425474): protein disulfide-isomerase A4 [K09582; EC 5.3.4.1]
  pdia6 (128460141): protein disulfide-isomerase A6 isoform X1 [K09584; EC 5.3.4.1]
  lman1 (128424612): lectin, mannose-binding 1 [K10080]
  lman2 (128446049): lectin, mannose-binding 2 [K10082]
  edem1 (128461236): ER degradation enhancer, mannosidase alpha-like 1 [K10084]
  edem2 (128443130): ER degradation enhancer, mannosidase alpha-like 2 [K10085]
  si:ch211-282j22.3 (128425309): ER degradation enhancer, mannosidase alpha-like 3 [K10086]
  edem3 (128447825): ER degradation enhancer, mannosidase alpha-like 3 [K10086]
  os9 (128447632): protein OS-9 [K10088]
  fbxo2 (128458590): F-box protein 2 [K10099]
  128443030: F-box protein 6 [K10100]
  128424866: ubiquitin-conjugating enzyme E2 G1 [K10575; EC 2.3.2.23]
  128438087: ubiquitin-conjugating enzyme E2 G1 [K10575; EC 2.3.2.23]
  ube2g1a (128456836): ubiquitin-conjugating enzyme E2 G1a [K10575; EC 2.3.2.23]
  ube2j1 (128459894): ubiquitin-conjugating enzyme E2 J1 isoform X1 [K10578; EC 2.3.2.23]
  ube4b (128442372): ubiquitin conjugation factor E4 B isoform X1 [K10597; EC 2.3.2.27]
  syvn1 (128445554): E3 ubiquitin-protein ligase synoviolin [K10601; EC 2.3.2.27]
  128434942: E3 ubiquitin-protein ligase AMFR isoform X1 [K10636; EC 2.3.2.36]
  amfra (128444044): LOW QUALITY PROTEIN: autocrine motility factor receptor a [K10636; EC 2.3.2.36]
  128425936: E3 ubiquitin-protein ligase MARCHF6 [K10661; EC 2.3.2.27]
  128454129: E3 ubiquitin-protein ligase MARCHF6 [K10661; EC 2.3.2.27]
  rnf185 (128425289): E3 ubiquitin-protein ligase RNF185 isoform X1 [K10666; EC 2.3.2.27]
  rnf5 (128461261): E3 ubiquitin-protein ligase RNF5 [K10666; EC 2.3.2.27]
  rad23b (128425201): UV excision repair protein RAD23 [K10839]
  rad23ab (128448092): UV excision repair protein RAD23 [K10839]
  rad23aa (128458008): UV excision repair protein RAD23 [K10839]
  ero1a (128442826): ERO1-like protein alpha [K10950; EC 1.8.4.-]
  ero1b (128436801): ERO1-like protein beta [K10976; EC 1.8.4.-]
  derl1 (128448885): Derlin-1 [K11519]
  uggt1 (128450742): UDP-glucose:glycoprotein glucosyltransferase [K11718; EC 2.4.1.-]
  uggt2 (128455643): UDP-glucose:glycoprotein glucosyltransferase [K11718; EC 2.4.1.-]
  atxn3 (128450767): ataxin-3 [K11863; EC 3.4.22.-]
  sec62 (128454059): translocation protein SEC62 [K12275]
  rpn1 (128425579): dolichyl-diphosphooligosaccharide---protein glycosyltransferase subunit 1 (ribophorin I) [K12666]
  rpn2 (128458876): dolichyl-diphosphooligosaccharide---protein glycosyltransferase subunit 2 (ribophorin II) [K12667]
  dad1 (128454480): dolichyl-diphosphooligosaccharide---protein glycosyltransferase subunit DAD1/OST2 [K12668]
  ddost (128442093): dolichyl-diphosphooligosaccharide---protein glycosyltransferase subunit DDOST/WBP1 [K12670]
  ssr2 (128462121): translocon-associated protein subunit beta [K13250]
  zgc:136908 (128431030): transitional endoplasmic reticulum ATPase [K13525]
  vcp (128438110): transitional endoplasmic reticulum ATPase [K13525]
  yod1 (128448248): ubiquitin thioesterase OTU1 [K13719; EC 3.1.2.-]
  txndc5 (128425514): thioredoxin domain-containing protein 5 [K13984; EC 5.3.4.1]
  128438972: Derlin-2/3 [K13989]
  derl2 (128462325): Derlin-2/3 [K13989]
  ckap4 (128428430): cytoskeleton-associated protein 4 [K13999]
  rrbp1a (128453356): ribosome-binding protein 1 [K14000]
  sil1 (128445933): nucleotide exchange factor SIL1 [K14001]
  128446043: nucleotide exchange factor SIL1 [K14001]
  preb (128449829): prolactin regulatory element-binding protein [K14003]
  sec13 (128455093): protein transport protein SEC13 [K14004]
  sec31a (128424979): protein transport protein SEC31 [K14005]
  sec31b (128426688): protein transport protein SEC31 [K14005]
  sec23b (128436901): protein transport protein SEC23 [K14006]
  sec23a (128450636): protein transport protein SEC23 [K14006]
  sec24c (128426410): protein transport protein SEC24 [K14007]
  sec24d (128430261): protein transport protein SEC24 [K14007]
  si:dkey-13n15.2 (128438358): protein transport protein SEC24 [K14007]
  sec24b (128445436): protein transport protein SEC24 [K14007]
  sec24a (128456620): protein transport protein SEC24 [K14007]
  erlec1 (128453259): endoplasmic reticulum lectin 1 [K14008]
  bcap31 (128442470): B-cell receptor-associated protein 31 [K14009]
  tram1 (128425716): translocating chain-associated membrane protein 1 [K14010]
  zgc:113278 (128442373): translocating chain-associated membrane protein 1 [K14010]
  ubxn6 (128448256): UBX domain-containing protein 6 [K14011]
  nsfl1c (128442575): UBX domain-containing protein 1 [K14012]
  svip (128444459): small VCP/p97-interacting protein [K14014]
  nploc4 (128427023): nuclear protein localization protein 4 [K14015]
  ufd1l (128438169): ubiquitin fusion degradation protein 1 [K14016]
  plaa (128430082): phospholipase A-2-activating protein [K14018]
  wfs1a (128430875): wolfamin [K14020]
  wfs1b (128446305): wolfamin [K14020]
  selenos (128459322): selenoprotein S [K14025]
  sel1l (128460088): SEL1 protein [K14026]
  herpud1 (128443977): homocysteine-responsive endoplasmic reticulum-resident ubiquitin-like domain member 1 protein [K14027]
  tusc3 (128437102): dolichyl-diphosphooligosaccharide---protein glycosyltransferase subunit MAGT1/TUSC3 [K19478]
  128445686: dolichyl-diphosphooligosaccharide---protein glycosyltransferase subunit MAGT1/TUSC3 [K19478]
  man1b1a (128424662): endoplasmic reticulum mannosyl-oligosaccharide 1,2-alpha-mannosidase isoform X1 [K23741; EC 3.2.1.209]
  man1b1b (128439036): mannosidase, alpha, class 1B, member 1b isoform X1 [K23741; EC 3.2.1.209]
  ubxn1 (128446139): UBX domain-containing protein 1/4 [K24348]
  ubxn4 (128455702): UBX domain-containing protein 1/4 [K24348]
  ubxn2a (128460072): UBX domain-containing protein 2A [K24349]
  ostc (128430077): oligosaccharyltransferase complex subunit OSTC [K26501]
  tmem258 (128445046): transmembrane protein 258 [K26502]
  krtcap2 (128449361): dolichyl-diphosphooligosaccharide--protein glycosyltransferase subunit KCP2 [K28202]
